Organism: Solanum lycopersicum
Source: PlantRegMap
Method: promoter scan with the factor's binding motif, no further support

Genes with the motif in their promoter (386):
Solyc10g046800.1 Solyc08g062400.1 Solyc01g065940.1 Solyc02g043930.1 Solyc05g015440.1 Solyc11g027640.1 Solyc00g005280.1 Solyc00g012900.1 Solyc11g027750.1 Solyc09g061240.1 Solyc01g103710.2 Solyc01g081080.1 Solyc08g006470.2 Solyc07g017870.1 Solyc03g120890.2 Solyc06g024240.1 Solyc03g078380.1 Solyc10g045770.1 Solyc09g061310.2 Solyc00g008910.1 Solyc03g111670.2 Solyc06g068670.2 Solyc07g054900.2 Solyc06g043360.1 Solyc10g049460.1
Solyc04g014410.2 Solyc01g098430.2 Solyc01g105150.2 Solyc06g074180.1 Solyc03g031500.1 Solyc02g032140.1 Solyc03g043690.1 Solyc07g038170.1 Solyc10g018340.1 Solyc12g088120.1 Solyc04g076790.2 Solyc05g021350.1 Solyc00g092870.1 Solyc09g098230.2 Solyc08g061870.1 Solyc03g046480.1 Solyc09g015480.1 Solyc10g052680.1 Solyc11g027660.1 Solyc00g008000.1 Solyc03g117860.2 Solyc01g012680.1 Solyc02g081480.2 Solyc03g083950.1 Solyc01g017920.1
Solyc01g011200.2 Solyc01g057120.1 Solyc02g076700.1 Solyc09g015470.2 Solyc02g024050.2 Solyc01g073980.1 Solyc01g057850.2 Solyc06g024390.1 Solyc09g015410.1 Solyc03g019750.2 Solyc11g056430.1 Solyc08g075230.1 Solyc07g052510.2 Solyc05g014630.1 Solyc00g008260.1 Solyc04g007120.2 Solyc01g089900.2 Solyc10g078520.1 Solyc12g014450.1 Solyc01g056610.1 Solyc03g005620.2 Solyc02g031740.2 UBQ7 Solyc03g044700.1 Solyc03g082830.1
Solyc08g023280.2 Solyc00g056180.1 Solyc02g083190.1 Solyc09g011450.2 Solyc05g015400.1 Solyc00g125260.1 Solyc06g060030.1 Solyc12g007300.1 Solyc04g052990.1 Solyc00g012090.1 Solyc11g068850.1 Solyc04g015910.1 Solyc01g066240.1 Solyc02g037630.1 Solyc11g064780.1 Solyc11g062340.1 Solyc04g076930.1 Solyc03g113150.2 Solyc08g048330.1 Bs4 Solyc06g048450.2 Solyc06g036140.1 Solyc12g006590.1 Solyc06g010150.1 Solyc11g065130.1
Solyc11g073060.1 Solyc01g065500.2 Solyc05g018260.1 Solyc09g090200.2 Solyc00g009660.1 Solyc01g028800.1 Solyc02g091690.2 Solyc10g005730.2 Solyc01g098070.1 Solyc08g068010.1 Solyc05g052810.2 Solyc12g019110.1 Solyc07g009430.1 Solyc07g055580.1 Solyc02g092330.2 Solyc11g006500.1 Solyc02g082960.2 Solyc08g014320.1 Solyc06g024380.1 Solyc03g096330.1 CZFP1 Solyc01g094430.1 Solyc03g020000.2 Solyc01g057270.2 Solyc09g060180.1
Solyc11g013670.1 Solyc05g016180.2 Solyc10g045220.1 Solyc03g121340.1 Solyc06g069860.2 Solyc03g051730.1 Solyc06g064650.2 Solyc07g009390.1 Solyc11g062430.1 Solyc09g090550.2 Solyc11g020350.1 Solyc05g041970.1 Solyc00g027650.1 Solyc00g022920.1 Solyc09g091480.2 Solyc10g084130.1 Solyc12g036720.1 Solyc01g068040.1 Solyc07g061920.2 Solyc09g056170.2 Solyc08g081030.1 Solyc00g006700.1 Solyc06g083010.1 Solyc08g082510.1 Solyc03g115780.1
Solyc12g062770.1 Solyc11g044450.1 Solyc03g121110.2 Solyc06g082580.2 Solyc04g051630.1 Solyc12g038920.1 Solyc07g005410.2 Solyc03g044560.1 Solyc00g008690.1 Solyc11g042760.1 Solyc07g017520.2 Solyc12g056370.1 Solyc02g083390.2 Solyc07g038190.2 Solyc01g081450.2 Solyc02g085530.1 Solyc04g039690.1 Solyc04g080630.2 Solyc10g081630.1 Solyc01g090940.2 Solyc09g074400.2 Solyc12g008850.1 Solyc10g078780.1 Solyc09g056150.1 Solyc12g042750.1
Solyc03g059180.2 Solyc10g078640.1 Solyc03g082340.1 Solyc11g065380.1 Solyc03g070430.1 Solyc08g016600.1 Solyc08g078710.1 Solyc03g081330.1 Solyc09g061780.1 Solyc12g082770.1 Solyc08g036530.1 Solyc11g015890.1 Solyc08g068850.2 Solyc08g006130.1 Solyc07g017380.1 Solyc03g120200.1 Solyc08g062570.1 Solyc05g026260.1 Solyc05g026470.1 Solyc10g005220.2 Solyc01g066220.1 Solyc02g063480.2 Solyc10g054780.1 Solyc11g013680.1 Solyc06g054180.1
Solyc11g069930.1 Solyc01g095560.2 Solyc03g033840.2 Solyc08g014460.1 Solyc03g059170.2 Solyc04g072560.2 Solyc01g016960.1 Solyc09g009940.2 Solyc01g097520.2 Solyc07g051950.2 Solyc09g011690.2 Solyc05g009700.2 Solyc01g103670.2 Solyc07g040730.1 Solyc04g055000.2 Solyc12g026450.1 Solyc08g062230.1 Solyc01g008890.2 Solyc11g007410.1 Solyc00g011180.1 Solyc03g006340.2 Solyc12g062730.1 Solyc04g008500.2 Solyc00g025660.1 Solyc10g036810.1
Solyc10g018240.1 Solyc04g077040.2 Solyc09g098210.1 Solyc09g050050.1 Solyc08g067390.2 Solyc02g090660.1 Solyc10g074770.1 Solyc04g024640.1 Solyc07g006570.2 Solyc05g025800.1 Solyc07g039640.1 Solyc00g090650.1 Solyc02g082640.1 Solyc01g060200.1 Solyc04g009860.2 Solyc11g042490.1 Solyc09g009950.2 Solyc09g012060.1 Solyc09g031630.1 Solyc04g074910.2 Solyc06g073080.2 Solyc02g072570.1 Solyc09g064820.1 Solyc10g017630.1 Solyc01g058510.1
Solyc05g006340.2 Solyc02g036400.1 Solyc11g050700.1 Solyc02g094160.1 Solyc00g008030.1 Solyc07g066090.2 Solyc07g055880.1 Solyc01g012670.1 Solyc06g065800.2 Solyc00g027130.1 Solyc03g120880.2 Solyc04g015350.2 Solyc00g033860.1 Aucsia-1 SAM2 Solyc00g012800.1 Solyc01g065560.2 Solyc11g045410.1 Solyc11g066640.1 Solyc02g064890.1 Mi-1B Solyc01g106700.2 Solyc11g065960.1 Solyc01g065950.1 Solyc01g111670.2
Solyc12g019280.1 Solyc06g082120.2 Solyc06g072330.2 Solyc09g098280.2 Solyc05g006210.2 Solyc02g089470.1 Solyc00g009650.1 Solyc00g113730.1 Solyc12g010620.1 Solyc03g046380.1 Solyc02g023960.1 Solyc07g043150.1 CRF6 Solyc10g061950.1 Solyc07g063870.2 Solyc03g115950.2 Solyc00g034010.1 TM29 Solyc07g025300.1 Solyc11g013600.1 Solyc12g099640.1 Solyc06g060140.2 Solyc06g030630.1 Solyc03g114400.2 Solyc08g065600.1
Solyc04g024910.1 Solyc11g066680.1 Solyc09g059790.1 Solyc11g013720.1 Solyc09g011540.2 Solyc04g053040.2 Solyc03g114780.2 Solyc11g069670.1 Solyc12g099020.1 Solyc03g005920.2 Solyc06g062630.2 Solyc08g069230.2 Solyc06g009240.2 Solyc11g043010.1 Solyc12g094600.1 Solyc02g087540.1 Solyc10g007890.2 Solyc01g108280.2 GA2ox4 Solyc04g007130.1 Solyc04g015960.2 Solyc02g014160.1 Solyc06g071670.1 Solyc10g012060.2 Solyc11g013000.1
ABCI2 Solyc02g084920.2 Solyc11g020480.1 Solyc03g043780.1 Solyc09g090130.2 Solyc10g079510.1 Solyc11g044460.1 Solyc12g010160.1 Solyc05g056160.2 Solyc02g032290.1 EIF6 Solyc04g082790.2 Solyc06g069830.1 Solyc05g016570.1 Solyc06g072880.1 Solyc01g014090.1 Solyc01g086780.1 Solyc02g089990.1 Solyc03g043680.1 PELOTA Solyc10g009070.2 Solyc01g008830.1 Solyc02g062480.1 Solyc10g054830.1 Solyc02g064730.2
Solyc10g083260.1 Solyc01g090320.2 Solyc11g065490.1 Solyc07g019490.1 Solyc12g038150.1 Solyc12g006600.1 Solyc05g013390.1 Solyc11g065650.1 Solyc12g017580.1 Solyc05g014300.1 Solyc04g077400.2 PT1 Solyc06g036460.2 Solyc06g054030.2 Solyc10g085280.1 Solyc02g067660.2 Solyc05g006820.2 Solyc12g010880.1 Solyc03g116350.2 Solyc01g059960.1 RAD51 Solyc04g049660.1 Solyc00g041220.1 Solyc03g033510.2 Solyc04g076600.1
Solyc01g105490.2 Solyc09g064940.2 Solyc04g012010.2 Solyc03g005330.1 ODD Solyc02g091120.2 Solyc03g082950.2 Solyc01g107400.2 Solyc01g094680.2 Solyc09g055650.1 Solyc09g042230.1

Regulon: Solyc03g098190.2 targets
